Cell cycle organisation > mitosis and meiosis > chromatin condensation > condensin I complex
Zea mays, MapMan bin assignment (PLAZA 5.0)

Identifier: 13.3.1.2
Parent bin: Cell cycle organisation > mitosis and meiosis > chromatin condensation
Child terms with annotated genes: Cell cycle organisation > mitosis and meiosis > chromatin condensation > condensin I complex > component CAP-D2A (1); Cell cycle organisation > mitosis and meiosis > chromatin condensation > condensin I complex > component CAP-G (1); Cell cycle organisation > mitosis and meiosis > chromatin condensation > condensin I complex > component CAP-H (1)

Cell cycle organisation > mitosis and meiosis > chromatin condensation > condensin I complex > component CAP-D2A (1):
LOC100216627

Cell cycle organisation > mitosis and meiosis > chromatin condensation > condensin I complex > component CAP-G (1):
- LOC100381508 (uncharacterized LOC100381508)

Cell cycle organisation > mitosis and meiosis > chromatin condensation > condensin I complex > component CAP-H (1):
- LOC100278159 (condensin complex subunit 2)
